Organism: Sphingobium psychrophilum. Proteins placed by automatic annotation (unreviewed entries).

Member: glutathione gamma-glutamate hydrolase (EC 3.4.19.13); gamma-glutamyltransferase (EC 2.3.2.2). Genes: ggt (HHL08_13190, A0A7X9WWD2)
  an S-substituted glutathione + H2O = an S-substituted L-cysteinylglycine + L-glutamate [RHEA:59468]
  an N-terminal (5-L-glutamyl)-[peptide] + an alpha-amino acid = 5-L-glutamyl amino acid + an N-terminal L-alpha-aminoacyl-[peptide] [RHEA:23904]
  glutathione + H2O = L-cysteinylglycine + L-glutamate [RHEA:28807]

Pathway: glutathione metabolism (sulfur metabolism) in Sphingobium psychrophilum.
